Pathway: Taurine and hypotaurine metabolism - Photinus pyralis (common eastern firefly)
KEGG pathway ppyr00430
Organism: Photinus pyralis (common eastern firefly) (Eukaryotes > Animals > Insects > Coleoptera)
Derived from the reference map by orthology, which does not show that the pathway is active here.
Class: Metabolism > Metabolism of other amino acids

[Reactions]
L-Cysteine => 3-Sulfino-L-alanine. L-Cysteine + Oxygen <=> 3-Sulfino-L-alanine (R00893, EC 1.13.11.20). Catalysed by cysteine dioxygenase: 116159334.
L-Cysteate => Taurine. L-Cysteate <=> Taurine + CO2 (R01682, EC 4.1.1.15, 4.1.1.29). Catalysed by glutamate decarboxylase: 116159304, 116171465; sulfinoalanine decarboxylase / aspartate 1-decarboxylase: 116169743, 116169759, 116164790.
Taurine => 5-L-Glutamyl-taurine. (5-L-Glutamyl)-peptide + Taurine <=> Peptide + 5-L-Glutamyl-taurine (R01687, EC 2.3.2.2). Catalysed by gamma-glutamyltranspeptidase / glutathione hydrolase: 116165175; gamma-glutamyltranspeptidase / glutathione hydrolase / leukotriene-C4 hydrolase: 116178165, 116178911, 116180584, 116181151.
3-Sulfino-L-alanine => Hypotaurine. 3-Sulfino-L-alanine <=> Hypotaurine + CO2 (R02466, EC 4.1.1.15, 4.1.1.29). Catalysed by glutamate decarboxylase: 116159304, 116171465; sulfinoalanine decarboxylase / aspartate 1-decarboxylase: 116169743, 116169759, 116164790.
Cysteamine => Hypotaurine. Cysteamine + Oxygen <=> Hypotaurine (R02467, EC 1.13.11.19). Catalysed by cysteamine dioxygenase: 116176705.

[Compounds on the reference map, across all species]
Pyruvate; Acetyl-CoA; L-Glutamate; 2-Oxoglutarate; Acetate; L-Alanine; Acetaldehyde; Sulfite; L-Cysteine; Acetyl phosphate; Taurine; L-Cysteate; Hypotaurine; Sulfoacetaldehyde; 3-Sulfino-L-alanine; Cysteamine; Taurocyamine; N-Phosphotaurocyamine; Taurocholate; 2-Hydroxyethanesulfonate; 5-L-Glutamyl-taurine; Aminoacetaldehyde; Sulfoacetate; Sulfoacetyl-CoA

[Related pathways]
Cysteine and methionine metabolism; Glutathione metabolism; Pyruvate metabolism; Sulfur metabolism
